KBase model GCF_000316685.1: Nicotinate and nicotinamide metabolism
Organism: Synechococcus sp. PCC 6312
14 reactions and 13 genes.
The model file names no subsystems; reactions are grouped by the subsystem or pathway that their identifiers have in BiGG, VMH, KEGG or MetaCyc, so a group may be only a fragment of its pathway.

reaction | equation | compartment | EC | gene rule | PMID
Nicotinamide ribonucleotide phosphohydrolase | H2O + Nicotinamide ribonucleotide → Phosphate + N-Ribosylnicotinamide | cytosol | 3.1.3.5 | SYN6312_RS11255 | -
N-Ribosylnicotinamide:orthophosphate ribosyltransferase | Phosphate + N-Ribosylnicotinamide ⇌ H+ + Nicotinamide + Ribose 1-phosphate | cytosol | 2.4.2.1 | SYN6312_RS07835 | -
nicotinamide-D-ribonucleotide:diphosphate phospho-alpha-D-ribosyltransferase | PPi + Nicotinamide ribonucleotide ⇌ PRPP + Nicotinamide | cytosol | 2.4.2.12 | SYN6312_RS16475 | -
Nicotinate-nucleotide:pyrophosphate phosphoribosyltransferase (carboxylating) | H+ + PRPP + Quinolinate → CO2 + PPi + Nicotinate ribonucleotide | cytosol | 2.4.2.19 | SYN6312_RS17415 | -
Nicotinate D-ribonucleotide phosphohydrolase | H2O + Nicotinate ribonucleotide ⇌ Phosphate + Nicotinate D-ribonucleoside | cytosol | 3.1.3.5 | SYN6312_RS11255 | -
Nicotinate D-ribonucleoside:orthophosphate ribosyltransferase | Phosphate + Nicotinate D-ribonucleoside ⇌ H+ + Niacin + Ribose 1-phosphate | cytosol | 2.4.2.1 | SYN6312_RS07835 | -
ATP:nicotinamide-nucleotide adenylyltransferase | ATP + Nicotinate ribonucleotide → PPi + Deamido-NAD | cytosol | 2.7.7.1, 2.7.7.18 | - | -
Deamido-NAD+:L-glutamine amido-ligase (AMP-forming) | H2O + ATP + L-Glutamine + Deamido-NAD → NAD + PPi + AMP + L-Glutamate + 2 H+ | cytosol | 6.3.5.1 | SYN6312_RS11135 | -
deamido-NAD+:ammonia ligase (AMP-forming) | ATP + NH3 + Deamido-NAD → NAD + PPi + AMP + 2 H+ | cytosol | 6.3.1.5, 6.3.5.1 | SYN6312_RS11135 | -
ATP:nicotinamide-nucleotide adenylyltransferase | ATP + Nicotinamide ribonucleotide ⇌ NAD + PPi | cytosol | 2.7.7.1, 2.7.7.18 | SYN6312_RS16480 | -
NADPH:NAD+ oxidoreductase (B-specific) | NAD + NADPH ⇌ NADH + NADP | cytosol | 1.6.1.1, 1.6.1.2, 1.6.1.3 | (SYN6312_RS16620 and SYN6312_RS16615) or SYN6312_RS16625 | -
ATP:NAD+ 2'-phosphotransferase | ATP + NAD ⇌ NADP + ADP + H+ | cytosol | 2.7.1.23 | SYN6312_RS03690 and SYN6312_RS11710 | -
L-aspartate:oxygen oxidoreductase | O2 + L-Aspartate → H2O2 + H+ + Iminoaspartate | cytosol | 1.4.3.16 | SYN6312_RS04095 | -
glycerone phosphate:iminosuccinate alkyltransferase (cyclizing) | Glycerone-phosphate + Iminoaspartate → 2 H2O + Phosphate + Quinolinate | cytosol | 2.5.1.72 | SYN6312_RS07360 | -